Aromatic amino acid biosynthesis in Rubrivivax gelatinosus IL144

Genome GCF_000284255.1 (Betaproteobacteria); 18 of 23 orthologous groups present.

- AroG1, 3-deoxy-D-arabino-heptulosonate 7-phosphate (DAHP) synthase (COG0722; EC 2.5.1.54): RGE_RS00330 (WP_014426305.1, 378 aa), RGE_RS05370 (WP_014427308.1, 373 aa)
- AroB, 3-dehydroquinate synthetase (COG0337; EC 4.2.3.4): RGE_RS04040 (WP_014427039.1, 363 aa)
- AroQ, 3-dehydroquinate dehydratase (COG0757; EC 4.2.1.10): RGE_RS07025 (WP_014427641.1, 150 aa)
- AroE, Shikimate 5-dehydrogenase (COG0169; EC 1.1.1.25): RGE_RS20570 (WP_043784343.1, 281 aa)
- AroK, Shikimate kinase (COG0703; EC 2.7.1.71): RGE_RS04035 (WP_014427038.1, 192 aa)
- AroA, 5-enolpyruvylshikimate-3-phosphate synthase (COG0128; EC 2.5.1.19): RGE_RS06810 (WP_014427598.1, 678 aa)
- AroC, Chorismate synthase (COG0082; EC 4.2.3.5): RGE_RS07790 (WP_014427793.1, 369 aa)
- PheA, Chorismate mutase (COG1605; EC 5.4.99.5): RGE_RS06820 (WP_014427600.1, 368 aa)
- PheA2, Prephenate dehydratase (COG0077; EC 4.2.1.51): RGE_RS06820 (WP_014427600.1, 368 aa)
- TyrA, Prephenate dehydrogenase (COG0287; EC 1.3.1.12): RGE_RS06815 (WP_014427599.1, 293 aa)
- TrpE, Anthranilate/para-aminobenzoate synthases component I (COG0147): RGE_RS01490 (WP_014426542.1, 491 aa), RGE_RS19745 (WP_014430230.1, 620 aa)
- PabA, Anthranilate/para-aminobenzoate synthase component II (glutamine amidotransferase) (COG0512): RGE_RS01495 (WP_014426543.1, 196 aa)
- TrpD, Anthranilate phosphoribosyltransferase glycosyltransferase domain (COG0547; EC 2.4.2.18): RGE_RS01500 (WP_014426544.1, 344 aa), RGE_RS07510 (WP_014427738.1, 321 aa)
- TrpF, Phosphoribosylanthranilate isomerase (COG0135; EC 5.3.1.24): RGE_RS06125 (WP_014427464.1, 210 aa), RGE_RS22330 (WP_014430758.1, 218 aa)
- TrpC, Indole-3-glycerol phosphate synthase (COG0134; EC 4.1.1.48): RGE_RS01505 (WP_014426545.1, 262 aa)
- TrpA, Tryptophan synthase alpha chain (COG0159; EC 4.2.1.20): RGE_RS06135 (WP_014427466.1, 269 aa)
- TrpB, Tryptophan synthase beta chain (COG0133; EC 4.2.1.20): RGE_RS06130 (WP_014427465.1, 415 aa)
- TrpB2, Predicted alternative tryptophan synthase beta-subunit (paralog of TrpB) (COG1350; EC 4.2.1.20): RGE_RS13100 (WP_014428895.1, 452 aa)
Not found in this genome: AroGA (COG2876), AroG2 (COG3200), AroD (COG0710), AroK2 (COG1685), AroH (COG4401)
